Organism: Rattus norvegicus (translated from human by orthology)
Evidence: text mining, prediction, high-throughput screens or automatic expansion of pathway diagrams; not curated as such by hand

Text-mined or predicted regulation:
1. Transcription factors without a cited paper, each regulates transcription of [this gene product]: A6JNT8 [ENCODE-proximal]; Egr1, Mitf [PAZAR, DoRothEA confidence D]

Target: Tektip1
Identifier: D4A8Z4